Divinyl ether biosynthesis II (13-LOX)

Organism: Glycine max
Source: Plant Reactome R-GMA-1119566; GO: ether biosynthetic process (GO:1901503)

Inferred computationally, by protein orthology, from the curated rice pathway; names of forms and residue numbers follow that pathway's proteins.

Part of: Secondary metabolism

Steps:

Step 1: Lipoxygenase
Inputs: LINA + O2
Outputs: 13-HPOD
Compartment: cytosol
Where:
  LINA = linoleic acid
  13-HPOD = 13(S)-HPODE